UDP-N-acetyl-alpha-D-glucosamine biosynthesis in Arminella tubonensis

Class: Nucleotide-sugar biosynthesis. Proteins placed by automatic annotation (unreviewed entries).

Sub-pathway: UDP-N-acetyl-alpha-D-glucosamine from N-acetyl-alpha-D-glucosamine 1-phosphate
Step 1 of 1: UDP-N-acetylglucosamine diphosphorylase (EC 2.7.7.23); glucosamine-1-phosphate N-acetyltransferase (EC 2.3.1.157). Genes: glmU (CPY51_21445, A0A2W4CJX2)
  N-acetyl-alpha-D-glucosamine 1-phosphate + UTP + H(+) = UDP-N-acetyl-alpha-D-glucosamine + diphosphate [RHEA:13509]
  alpha-D-glucosamine 1-phosphate + acetyl-CoA = N-acetyl-alpha-D-glucosamine 1-phosphate + CoA + H(+) [RHEA:13725]
